Cell Envelope Biosynthesis in Acetobacter persici TMW2 1084
Subsystem of EMBL GEMs Acetobacter persici TMW2 1084, a genome-scale metabolic model of Acetobacter persici TMW2 1084. It holds 106 reactions and 37 genes.
The model file names no subsystems; reactions are grouped by the subsystem or pathway that their identifiers have in BiGG, VMH, KEGG or MetaCyc, so a group may be only a fragment of its pathway.

reaction | equation | compartment | EC | gene rule | PMID
3OAR40: 3-oxoacyl-[acyl-carrier-protein] reductase (n-C4:0) | Acetoacetyl-ACP + H+ + NADPH <-> (3R)-3-Hydroxyacyl-[acyl-carrier protein] + NADP+ | cytosol | 1.1.1.100 | WP_077929963.1 or JK199_RS03065 [WP_077930278_1] or WP_077930491.1 or JK199_RS02105 [WP_077931684_1] | -
3HAD40: 3-hydroxyacyl-[acyl-carrier-protein] dehydratase (n-C4:0) | (3R)-3-Hydroxyacyl-[acyl-carrier protein] -> But-2-enoyl-[acyl-carrier protein] + H2O | cytosol | 4.2.1.58 | fabZ [WP_077930303_1] | -
EAR40x: Enoyl-[acyl-carrier-protein] reductase (NADH) (n-C4:0) | But-2-enoyl-[acyl-carrier protein] + H+ + NADH -> Butyryl-ACP (n-C4:0ACP) + NAD+ | cytosol | 2.3.1.- | fabI [WP_025825172_1] or WP_077930291.1 | -
3OAS60: 3-oxoacyl-[acyl-carrier-protein] synthase (n-C6:0) | Butyryl-ACP (n-C4:0ACP) + H+ + Malonyl-[acyl-carrier protein] -> 3-Oxohexanoyl-[acyl-carrier protein] + Acyl carrier protein + CO2 | cytosol | 2.3.1.86 | fabF [WP_035373290_1] or WP_077931677.1 or JK199_RS08815 [WP_077931847_1] | -
3OAR60: 3-oxoacyl-[acyl-carrier-protein] reductase (n-C6:0) | 3-Oxohexanoyl-[acyl-carrier protein] + H+ + NADPH <-> (R)-3-Hydroxyhexanoyl-[acyl-carrier protein] + NADP+ | cytosol | 2.3.1.86 | WP_077929963.1 or JK199_RS03065 [WP_077930278_1] or WP_077930491.1 or JK199_RS02105 [WP_077931684_1] | -
3HAD60: 3-hydroxyacyl-[acyl-carrier-protein] dehydratase (n-C6:0) | (R)-3-Hydroxyhexanoyl-[acyl-carrier protein] -> H2O + Trans-Hex-2-enoyl-[acyl-carrier protein] | cytosol | 4.2.1.59 | fabZ [WP_077930303_1] | -
EAR60x: Enoyl-[acyl-carrier-protein] reductase (NADH) (n-C6:0) | H+ + NADH + Trans-Hex-2-enoyl-[acyl-carrier protein] -> Hexanoyl-ACP (n-C6:0ACP) + NAD+ | cytosol | 2.3.1.- | fabI [WP_025825172_1] or WP_077930291.1 | -
3OAS80: 3-oxoacyl-[acyl-carrier-protein] synthase (n-C8:0) | H+ + Hexanoyl-ACP (n-C6:0ACP) + Malonyl-[acyl-carrier protein] -> 3-Oxooctanoyl-[acyl-carrier protein] + Acyl carrier protein + CO2 | cytosol | 2.3.1.86 | fabF [WP_035373290_1] or WP_077931677.1 or JK199_RS08815 [WP_077931847_1] | -
3OAR80: 3-oxoacyl-[acyl-carrier-protein] reductase (n-C8:0) | 3-Oxooctanoyl-[acyl-carrier protein] + H+ + NADPH <-> (R)-3-Hydroxyoctanoyl-[acyl-carrier protein] + NADP+ | cytosol | 2.3.1.86 | WP_077929963.1 or JK199_RS03065 [WP_077930278_1] or WP_077930491.1 or JK199_RS02105 [WP_077931684_1] | -
3HAD80: 3-hydroxyacyl-[acyl-carrier-protein] dehydratase (n-C8:0) | (R)-3-Hydroxyoctanoyl-[acyl-carrier protein] -> H2O + Trans-Oct-2-enoyl-[acyl-carrier protein] | cytosol | 4.2.1.59 | fabZ [WP_077930303_1] | -
EAR80x: Enoyl-[acyl-carrier-protein] reductase (NADH) (n-C8:0) | H+ + NADH + Trans-Oct-2-enoyl-[acyl-carrier protein] -> NAD+ + Octanoyl-ACP (n-C8:0ACP) | cytosol | 2.3.1.- | fabI [WP_025825172_1] or WP_077930291.1 | -
3OAS100: 3-oxoacyl-[acyl-carrier-protein] synthase (n-C10:0) | H+ + Malonyl-[acyl-carrier protein] + Octanoyl-ACP (n-C8:0ACP) -> 3-Oxodecanoyl-[acyl-carrier protein] + Acyl carrier protein + CO2 | cytosol | 2.3.1.86 | fabF [WP_035373290_1] or WP_077931677.1 or JK199_RS08815 [WP_077931847_1] | -
3OAR100: 3-oxoacyl-[acyl-carrier-protein] reductase (n-C10:0) | 3-Oxodecanoyl-[acyl-carrier protein] + H+ + NADPH <-> (R)-3-Hydroxydecanoyl-[acyl-carrier protein] + NADP+ | cytosol | 2.3.1.86 | WP_077929963.1 or JK199_RS03065 [WP_077930278_1] or WP_077930491.1 or JK199_RS02105 [WP_077931684_1] | -
3HAD100: 3-hydroxyacyl-[acyl-carrier-protein] dehydratase (n-C10:0) | (R)-3-Hydroxydecanoyl-[acyl-carrier protein] -> H2O + Trans-Dec-2-enoyl-[acyl-carrier protein] | cytosol | 4.2.1.59 | fabZ [WP_077930303_1] | -
EAR100x: Enoyl-[acyl-carrier-protein] reductase (NADH) (n-C10:0) | H+ + NADH + Trans-Dec-2-enoyl-[acyl-carrier protein] -> Decanoyl-ACP (n-C10:0ACP) + NAD+ | cytosol | 2.3.1.- | fabI [WP_025825172_1] or WP_077930291.1 | -
3OAS120: 3-oxoacyl-[acyl-carrier-protein] synthase (n-C12:0) | Decanoyl-ACP (n-C10:0ACP) + H+ + Malonyl-[acyl-carrier protein] -> 3-Oxododecanoyl-[acyl-carrier protein] + Acyl carrier protein + CO2 | cytosol | 2.3.1.86 | fabF [WP_035373290_1] or WP_077931677.1 or JK199_RS08815 [WP_077931847_1] | -
3OAR120: 3-oxoacyl-[acyl-carrier-protein] reductase (n-C12:0) | 3-Oxododecanoyl-[acyl-carrier protein] + H+ + NADPH <-> (R)-3-Hydroxydodecanoyl-[acyl-carrier protein] + NADP+ | cytosol | 2.3.1.86 | WP_077929963.1 or JK199_RS03065 [WP_077930278_1] or WP_077930491.1 or JK199_RS02105 [WP_077931684_1] | -
3HAD120: 3-hydroxyacyl-[acyl-carrier-protein] dehydratase (n-C12:0) | (R)-3-Hydroxydodecanoyl-[acyl-carrier protein] -> H2O + Trans-Dodec-2-enoyl-[acyl-carrier protein] | cytosol | 4.2.1.59 | fabZ [WP_077930303_1] | -
EAR120x: Enoyl-[acyl-carrier-protein] reductase (NADH) (n-C12:0) | H+ + NADH + Trans-Dodec-2-enoyl-[acyl-carrier protein] -> Dodecanoyl-ACP (n-C12:0ACP) + NAD+ | cytosol | 2.3.1.- | fabI [WP_025825172_1] or WP_077930291.1 | -
3OAS140: 3-oxoacyl-[acyl-carrier-protein] synthase (n-C14:0) | Dodecanoyl-ACP (n-C12:0ACP) + H+ + Malonyl-[acyl-carrier protein] -> 3-Oxotetradecanoyl-[acyl-carrier protein] + Acyl carrier protein + CO2 | cytosol | 2.3.1.86 | fabF [WP_035373290_1] or WP_077931677.1 or JK199_RS08815 [WP_077931847_1] | -
3OAR140: 3-oxoacyl-[acyl-carrier-protein] reductase (n-C14:0) | 3-Oxotetradecanoyl-[acyl-carrier protein] + H+ + NADPH <-> (R)-3-Hydroxytetradecanoyl-[acyl-carrier protein] + NADP+ | cytosol | 2.3.1.86 | WP_077929963.1 or JK199_RS03065 [WP_077930278_1] or WP_077930491.1 or JK199_RS02105 [WP_077931684_1] | -
3HAD140: 3-hydroxyacyl-[acyl-carrier-protein] dehydratase (n-C14:0) | (R)-3-Hydroxytetradecanoyl-[acyl-carrier protein] -> H2O + Trans-Tetradec-2-enoyl-[acyl-carrier protein] | cytosol | 4.2.1.59 | fabZ [WP_077930303_1] | -
EAR140x: Enoyl-[acyl-carrier-protein] reductase (NADH) (n-C14:0) | H+ + NADH + Trans-Tetradec-2-enoyl-[acyl-carrier protein] -> Myristoyl-ACP (n-C14:0ACP) + NAD+ | cytosol | 2.3.1.- | fabI [WP_025825172_1] or WP_077930291.1 | -
3OAS160: 3-oxoacyl-[acyl-carrier-protein] synthase (n-C16:0) | H+ + Malonyl-[acyl-carrier protein] + Myristoyl-ACP (n-C14:0ACP) -> 3-Oxohexadecanoyl-[acyl-carrier protein] + Acyl carrier protein + CO2 | cytosol | 2.3.1.86 | fabF [WP_035373290_1] or WP_077931677.1 or JK199_RS08815 [WP_077931847_1] | -
3OAR160: 3-oxoacyl-[acyl-carrier-protein] reductase (n-C16:0) | 3-Oxohexadecanoyl-[acyl-carrier protein] + H+ + NADPH <-> R-3-hydroxypalmitoyl-[acyl-carrier protein] + NADP+ | cytosol | 2.3.1.86 | WP_077929963.1 or JK199_RS03065 [WP_077930278_1] or WP_077930491.1 or JK199_RS02105 [WP_077931684_1] | -
3HAD160: 3-hydroxyacyl-[acyl-carrier-protein] dehydratase (n-C16:0) | R-3-hydroxypalmitoyl-[acyl-carrier protein] -> H2O + Trans-Hexadec-2-enoyl-[acyl-carrier protein] | cytosol | 4.2.1.59 | fabZ [WP_077930303_1] | -
EAR160x: Enoyl-[acyl-carrier-protein] reductase (NADH) (n-C16:0) | H+ + NADH + Trans-Hexadec-2-enoyl-[acyl-carrier protein] -> NAD+ + Palmitoyl-ACP (n-C16:0ACP) | cytosol | 1.3.1.9 | fabI [WP_025825172_1] or WP_077930291.1 | -
3OAS180: 3-oxoacyl-[acyl-carrier-protein] synthase (n-C18:0) | H+ + Malonyl-[acyl-carrier protein] + Palmitoyl-ACP (n-C16:0ACP) -> 3-Oxooctadecanoyl-[acyl-carrier protein] + Acyl carrier protein + CO2 | cytosol | 2.3.1.41 | fabF [WP_035373290_1] or WP_077931677.1 or JK199_RS08815 [WP_077931847_1] | -
3OAR180: 3-oxoacyl-[acyl-carrier-protein] reductase (n-C18:0) | 3-Oxooctadecanoyl-[acyl-carrier protein] + H+ + NADPH <-> (R)-3-Hydroxyoctadecanoyl-[acyl-carrier protein] + NADP+ | cytosol | 1.1.1.100 | WP_077929963.1 or JK199_RS03065 [WP_077930278_1] or WP_077930491.1 or JK199_RS02105 [WP_077931684_1] | -
3HAD180: 3-hydroxyacyl-[acyl-carrier-protein] dehydratase (n-C18:0) | (R)-3-Hydroxyoctadecanoyl-[acyl-carrier protein] -> H2O + Trans-octadec-2-enoyl-[acyl-carrier protein] | cytosol | 4.2.1.61 | fabZ [WP_077930303_1] | -
EAR180x: Enoyl-[acyl-carrier-protein] reductase (NADH) (n-C18:0) | H+ + NADH + Trans-octadec-2-enoyl-[acyl-carrier protein] -> NAD+ + Octadecanoyl-ACP (n-C18:0ACP) | cytosol | 1.3.1.9 | fabI [WP_025825172_1] or WP_077930291.1 | -
EAR180y: Enoyl-[acyl-carrier-protein] reductase (NADPH) (n-C18:0) | H+ + NADPH + Trans-octadec-2-enoyl-[acyl-carrier protein] -> NADP+ + Octadecanoyl-ACP (n-C18:0ACP) | cytosol | 1.3.1.10 | fabI [WP_025825172_1] | -
AACPS1: Acyl-[acyl-carrier-protein] synthetase (n-C14:0) | Acyl carrier protein + ATP + Tetradecanoate (n-C14:0) -> AMP + Myristoyl-ACP (n-C14:0ACP) + Diphosphate | cytosol | 6.2.1.20 | WP_077930413.1 | -
AACPS2: Acyl-[acyl-carrier-protein] synthetase  (n-C14:1) | Acyl carrier protein + ATP + Tetradecenoate (n-C14:1) -> AMP + Diphosphate + Cis-tetradec-7-enoyl-[acyl-carrier protein] (n-C14:1) | cytosol | 6.2.1.20 | WP_077930413.1 | -
3OAS161: 3-oxoacyl-[acyl-carrier-protein] synthase (n-C16:1) | H+ + Malonyl-[acyl-carrier protein] + Cis-tetradec-7-enoyl-[acyl-carrier protein] (n-C14:1) -> 3-oxo-cis-palm-9-eoyl-[acyl-carrier protein] + Acyl carrier protein + CO2 | cytosol | 2.3.1.41 | fabF [WP_035373290_1] or WP_077931677.1 or JK199_RS08815 [WP_077931847_1] | -
3OAR161: 3-oxoacyl-[acyl-carrier-protein] reductase (n-C16:1) | 3-oxo-cis-palm-9-eoyl-[acyl-carrier protein] + H+ + NADPH -> (R)-3-hydroxy-cis-palm-9-eoyl-[acyl-carrier protein] + NADP+ | cytosol | 1.1.1.100 | WP_077929963.1 or JK199_RS03065 [WP_077930278_1] or WP_077930491.1 or JK199_RS02105 [WP_077931684_1] | -
3HAD161: 3-hydroxyacyl-[acyl-carrier-protein] dehydratase (n-C16:1) | (R)-3-hydroxy-cis-palm-9-eoyl-[acyl-carrier protein] -> H2O + Trans-3-cis-9-palmitoleoyl-[acyl-carrier protein] | cytosol | 4.2.1.61 | fabZ [WP_077930303_1] | -
EAR161x: Enoyl-[acyl-carrier-protein] reductase (NADH) (n-C16:1) | H+ + NADH + Trans-3-cis-9-palmitoleoyl-[acyl-carrier protein] -> Cis-hexadec-9-enoyl-[acyl-carrier protein] (n-C16:1) + NAD+ | cytosol | 1.3.1.9 | fabI [WP_025825172_1] or WP_077930291.1 | -
3OAS181: 3-oxoacyl-[acyl-carrier-protein] synthase (n-C18:1) | H+ + Cis-hexadec-9-enoyl-[acyl-carrier protein] (n-C16:1) + Malonyl-[acyl-carrier protein] -> 3-oxo-cis-vacc-11-enoyl-[acyl-carrier protein] + Acyl carrier protein + CO2 | cytosol | 2.3.1.179 | fabF [WP_035373290_1] or WP_077931677.1 or JK199_RS08815 [WP_077931847_1] | -
3OAR181: 3-oxoacyl-[acyl-carrier-protein] reductase (n-C18:1) | 3-oxo-cis-vacc-11-enoyl-[acyl-carrier protein] + H+ + NADPH -> (R)-3-hydroxy-cis-vacc-11-enoyl-[acyl-carrier protein] + NADP+ | cytosol | 1.1.1.100 | WP_077929963.1 or JK199_RS03065 [WP_077930278_1] or WP_077930491.1 or JK199_RS02105 [WP_077931684_1] | -
3HAD181: 3-hydroxyacyl-[acyl-carrier-protein] dehydratase (n-C18:1) | (R)-3-hydroxy-cis-vacc-11-enoyl-[acyl-carrier protein] -> H2O + Trans-3-cis-11-vacceoyl-[acyl-carrier protein] | cytosol | 4.2.1.61 | fabZ [WP_077930303_1] | -
EAR181x: Enoyl-[acyl-carrier-protein] reductase (NADH) (n-C18:1) | H+ + NADH + Trans-3-cis-11-vacceoyl-[acyl-carrier protein] -> NAD+ + Cis-octadec-11-enoyl-[acyl-carrier protein] (n-C18:1) | cytosol | 1.3.1.9 | fabI [WP_025825172_1] or WP_077930291.1 | -
EAR181y: Enoyl-[acyl-carrier-protein] reductase (NADPH) (n-C18:1) | H+ + NADPH + Trans-3-cis-11-vacceoyl-[acyl-carrier protein] -> NADP+ + Cis-octadec-11-enoyl-[acyl-carrier protein] (n-C18:1) | cytosol | 1.3.1.10 | fabI [WP_025825172_1] | -
AACPS3: Acyl-[acyl-carrier-protein] synthetase  (n-C16:0) | Acyl carrier protein + ATP + Hexadecanoate (n-C16:0) -> AMP + Palmitoyl-ACP (n-C16:0ACP) + Diphosphate | cytosol | 6.2.1.20 | WP_077930413.1 | -
AACPS4: Acyl-[acyl-carrier-protein] synthetase  (n-C16:1) | Acyl carrier protein + ATP + Hexadecenoate (n-C16:1) -> AMP + Cis-hexadec-9-enoyl-[acyl-carrier protein] (n-C16:1) + Diphosphate | cytosol | - | WP_077930413.1 | -
AACPS5: Acyl-[acyl-carrier-protein] synthetase  (n-C18:1) | Acyl carrier protein + ATP + Octadecenoate (n-C18:1) -> AMP + Cis-octadec-11-enoyl-[acyl-carrier protein] (n-C18:1) + Diphosphate | cytosol | - | WP_077930413.1 | -
AACPS6: Acyl-[acyl-carrier-protein] synthetase  (n-C18:0) | Acyl carrier protein + ATP + Octadecanoate (n-C18:0) -> AMP + Octadecanoyl-ACP (n-C18:0ACP) + Diphosphate | cytosol | 6.2.1.20 | WP_077930413.1 | -
AACPS7: Acyl-[acyl-carrier-protein] synthetase  (n-C12:0) | Acyl carrier protein + ATP + Dodecanoate (n-C12:0) -> AMP + Dodecanoyl-ACP (n-C12:0ACP) + Diphosphate | cytosol | 6.2.1. | WP_077930413.1 | -
AACPS8: Acyl-[acyl-carrier-protein] synthetase  (n-C10:0) | Acyl carrier protein + ATP + Decanoate (n-C10:0) -> AMP + Decanoyl-ACP (n-C10:0ACP) + Diphosphate | cytosol | 6.2.1.20 | WP_077930413.1 | -
FA100ACPHi: Fatty-acyl-ACP hydrolase | Decanoyl-ACP (n-C10:0ACP) + H2O -> Acyl carrier protein + Decanoate (n-C10:0) + H+ | cytosol | 3.1.2.21 | - | -
AACPS9: Acyl-[acyl-carrier-protein] synthetase  (n-C8:0) | Acyl carrier protein + ATP + Octanoate (n-C8:0) -> AMP + Octanoyl-ACP (n-C8:0ACP) + Diphosphate | cytosol | 6.2.1. | WP_077930413.1 | -
FA80ACPHi: Fatty-acyl-ACP hydrolase | H2O + Octanoyl-ACP (n-C8:0ACP) -> Acyl carrier protein + H+ + Octanoate (n-C8:0) | cytosol | 3.1.2.21 | - | -
EAR161y: Enoyl-[acyl-carrier-protein] reductase (NADPH) (n-C16:1) | H+ + NADPH + Trans-3-cis-9-palmitoleoyl-[acyl-carrier protein] -> Cis-hexadec-9-enoyl-[acyl-carrier protein] (n-C16:1) + NADP+ | cytosol | 1.3.1.10 | fabI [WP_025825172_1] | -
EAR160y: Enoyl-[acyl-carrier-protein] reductase (NADPH) (n-C16:0) | H+ + NADPH + Trans-Hexadec-2-enoyl-[acyl-carrier protein] -> NADP+ + Palmitoyl-ACP (n-C16:0ACP) | cytosol | 1.3.1.10 | fabI [WP_025825172_1] | -
EAR140y: Enoyl-[acyl-carrier-protein] reductase (NADPH) (n-C14:0) | H+ + NADPH + Trans-Tetradec-2-enoyl-[acyl-carrier protein] -> Myristoyl-ACP (n-C14:0ACP) + NADP+ | cytosol | 2.3.1.86 | fabI [WP_025825172_1] | -
EAR120y: Enoyl-[acyl-carrier-protein] reductase (NADPH) (n-C12:0) | H+ + NADPH + Trans-Dodec-2-enoyl-[acyl-carrier protein] -> Dodecanoyl-ACP (n-C12:0ACP) + NADP+ | cytosol | 2.3.1.86 | fabI [WP_025825172_1] | -
EAR100y: Enoyl-[acyl-carrier-protein] reductase (NADPH) (n-C10:0) | H+ + NADPH + Trans-Dec-2-enoyl-[acyl-carrier protein] -> Decanoyl-ACP (n-C10:0ACP) + NADP+ | cytosol | 2.3.1.86 | fabI [WP_025825172_1] | -
T2DECAI: Trans-2-decenoyl-ACP isomerase | Trans-Dec-2-enoyl-[acyl-carrier protein] <-> Cis-dec-3-enoyl-[acyl-carrier protein] (n-C10:1) | cytosol | - | fabZ [WP_077930303_1] | -
3OAS121: 3-oxoacyl-[acyl-carrier-protein] synthase (n-C12:1) | Cis-dec-3-enoyl-[acyl-carrier protein] (n-C10:1) + H+ + Malonyl-[acyl-carrier protein] -> 3-oxo-cis-dodec-5-enoyl-[acyl-carrier protein] + Acyl carrier protein + CO2 | cytosol | 2.3.1.41 | fabF [WP_035373290_1] or WP_077931677.1 or JK199_RS08815 [WP_077931847_1] | -
3OAR121: 3-oxoacyl-[acyl-carrier-protein] reductase (n-C12:1) | 3-oxo-cis-dodec-5-enoyl-[acyl-carrier protein] + H+ + NADPH -> (R)-3-hydroxy-cis-dodec-5-enoyl-[acyl-carrier protein] + NADP+ | cytosol | 1.1.1.100 | WP_077929963.1 or JK199_RS03065 [WP_077930278_1] or WP_077930491.1 or JK199_RS02105 [WP_077931684_1] | -
3HAD121: 3-hydroxyacyl-[acyl-carrier-protein] dehydratase (n-C12:1) | (R)-3-hydroxy-cis-dodec-5-enoyl-[acyl-carrier protein] -> H2O + Trans-3-cis-5-dodecenoyl-[acyl-carrier protein] | cytosol | 4.2.1.61 | fabZ [WP_077930303_1] | -
EAR121x: Enoyl-[acyl-carrier-protein] reductase (NADH) (n-C12:1) | H+ + NADH + Trans-3-cis-5-dodecenoyl-[acyl-carrier protein] -> Cis-dodec-5-enoyl-[acyl-carrier protein] (n-C12:1) + NAD+ | cytosol | 1.3.1.9 | fabI [WP_025825172_1] or WP_077930291.1 | -
3OAS141: 3-oxoacyl-[acyl-carrier-protein] synthase (n-C14:1) | Cis-dodec-5-enoyl-[acyl-carrier protein] (n-C12:1) + H+ + Malonyl-[acyl-carrier protein] -> 3-oxo-cis-myristol-7-eoyl-[acyl-carrier protein] + Acyl carrier protein + CO2 | cytosol | 2.3.1.41 | fabF [WP_035373290_1] or WP_077931677.1 or JK199_RS08815 [WP_077931847_1] | -
3OAR141: 3-oxoacyl-[acyl-carrier-protein] reductase (n-C14:1) | 3-oxo-cis-myristol-7-eoyl-[acyl-carrier protein] + H+ + NADPH -> (R)-3-hydroxy-cis-myristol-7-eoyl-[acyl-carrier protein] + NADP+ | cytosol | 1.1.1.100 | WP_077929963.1 or JK199_RS03065 [WP_077930278_1] or WP_077930491.1 or JK199_RS02105 [WP_077931684_1] | -
3HAD141: 3-hydroxyacyl-[acyl-carrier-protein] dehydratase (n-C14:1) | (R)-3-hydroxy-cis-myristol-7-eoyl-[acyl-carrier protein] -> H2O + Trans-3-cis-7-myristoleoyl-[acyl-carrier protein] | cytosol | 4.2.1.61 | fabZ [WP_077930303_1] | -
EAR141x: Enoyl-[acyl-carrier-protein] reductase (NADH) (n-C14:1) | H+ + NADH + Trans-3-cis-7-myristoleoyl-[acyl-carrier protein] -> NAD+ + Cis-tetradec-7-enoyl-[acyl-carrier protein] (n-C14:1) | cytosol | 1.3.1.9 | fabI [WP_025825172_1] or WP_077930291.1 | -
EAR141y: Enoyl-[acyl-carrier-protein] reductase (NADPH) (n-C14:1) | H+ + NADPH + Trans-3-cis-7-myristoleoyl-[acyl-carrier protein] -> NADP+ + Cis-tetradec-7-enoyl-[acyl-carrier protein] (n-C14:1) | cytosol | 1.3.1.10 | fabI [WP_025825172_1] | -
EAR121y: Enoyl-[acyl-carrier-protein] reductase (NADPH) (n-C12:1) | H+ + NADPH + Trans-3-cis-5-dodecenoyl-[acyl-carrier protein] -> Cis-dodec-5-enoyl-[acyl-carrier protein] (n-C12:1) + NADP+ | cytosol | 1.3.1.10 | fabI [WP_025825172_1] | -
EAR80y: Enoyl-[acyl-carrier-protein] reductase (NADPH) (n-C8:0) | H+ + NADPH + Trans-Oct-2-enoyl-[acyl-carrier protein] -> NADP+ + Octanoyl-ACP (n-C8:0ACP) | cytosol | 2.3.1.86 | fabI [WP_025825172_1] | -
EAR60y: Enoyl-[acyl-carrier-protein] reductase (NADPH) (n-C6:0) | H+ + NADPH + Trans-Hex-2-enoyl-[acyl-carrier protein] -> Hexanoyl-ACP (n-C6:0ACP) + NADP+ | cytosol | 2.3.1.86 | fabI [WP_025825172_1] | -
EAR40y: Enoyl-[acyl-carrier-protein] reductase (NADPH) (n-C4:0) | But-2-enoyl-[acyl-carrier protein] + H+ + NADPH -> Butyryl-ACP (n-C4:0ACP) + NADP+ | cytosol | 2.3.1.86 | fabI [WP_025825172_1] | -
ALAALAr: D-alanine-D-alanine ligase (reversible) | 2 D-Alanine + ATP <-> ADP + D-Alanyl-D-alanine + H+ + Phosphate | cytosol | 6.3.2.4 | WP_077931310.1 | -
UGMDDS: UDP-N-acetylmuramoyl-L-alanyl-D-glutamyl-meso-2,6-diaminopimeloyl-D-alanyl-D-alanine synthetase | D-Alanyl-D-alanine + ATP + UDP-N-acetylmuramoyl-L-alanyl-D-gamma-glutamyl-meso-2,6-diaminopimelate -> ADP + H+ + Phosphate + UDP-N-acetylmuramoyl-L-alanyl-D-glutamyl-meso-2,6-diaminopimeloyl-D-alanyl-D-alanine | cytosol | 6.3.2.10 | WP_077931317.1 | -
PAPPT3: Phospho-N-acetylmuramoyl-pentapeptide-transferase (meso-2,6-diaminopimelate) | Undecaprenyl phosphate + UDP-N-acetylmuramoyl-L-alanyl-D-glutamyl-meso-2,6-diaminopimeloyl-D-alanyl-D-alanine -> Undecaprenyl-diphospho-N-acetylmuramoyl-L-alanyl-D-glutamyl-meso-2,6-diaminopimeloyl-D-alanyl-D-alanine + UMP | cytosol | 2.7.8.13 | mraY [WP_077931316_1] | -
UAGPT3: UDP-N-acetylglucosamine-N-acetylmuramyl-(pentapeptide)pyrophosphoryl-undecaprenol N-acetylglucosamine transferase | UDP-N-acetyl-D-glucosamine + Undecaprenyl-diphospho-N-acetylmuramoyl-L-alanyl-D-glutamyl-meso-2,6-diaminopimeloyl-D-alanyl-D-alanine -> H+ + Undecaprenyl-diphospho-N-acetylmuramoyl-(N-acetylglucosamine)-L-ala-D-glu-meso-2,6-diaminopimeloyl-D-ala-D-ala + UDP | cytosol | 2.4.1.227 | WP_077931313.1 | -
ETHAAL: Ethanolamine ammonia-lyase | Ethanolamine -> Acetaldehyde + Ammonium | cytosol | 4.3.1.7 | WP_077931330.1 and WP_077931827.1 | -
FACOAE140: Fatty-acid-CoA thioesterase (tetradecanoate) | H2O + Tetradecanoyl-CoA (n-C14:0CoA) -> CoA + H+ + Tetradecanoate (n-C14:0) | cytosol | 3.1.2.2 | JK199_RS13270 [WP_025827290_1] | -
FACOAE160: Fatty-acid-CoA thioesterase (hexadecanoate) | H2O + Palmitoyl-CoA (n-C16:0CoA) -> CoA + H+ + Hexadecanoate (n-C16:0) | cytosol | 3.1.2.22 | JK199_RS13270 [WP_025827290_1] | -
FACOAE181: Fatty-acid-CoA thioesterase (octadecenoate) | H2O + Octadecenoyl-CoA (n-C18:1CoA) -> CoA + H+ + Octadecenoate (n-C18:1) | cytosol | - | - | -
FACOAL120t2pp: Fatty-acid-CoA ligase (dodecanoate transport via vectoral Co-A coupling) | ATP [cytosol] + CoA [cytosol] + Dodecanoate (n-C12:0) [periplasm] + H+ [periplasm] -> AMP [cytosol] + Dodecanoyl-CoA (n-C12:0CoA) [cytosol] + H+ [cytosol] + Diphosphate [cytosol] | several | - | - | -
FACOAL141t2pp: Fatty-acid-CoA ligase (tetradecenoate transport via vectoral Co-A coupling) | ATP [cytosol] + CoA [cytosol] + H+ [periplasm] + Tetradecenoate (n-C14:1) [periplasm] -> AMP [cytosol] + H+ [cytosol] + Diphosphate [cytosol] + Tetradecenoyl-CoA (n-C14:1CoA) [cytosol] | several | - | - | -
FACOAL161t2pp: Fatty-acid-CoA ligase (hexadecenoate transport via vectoral Co-A coupling) | ATP [cytosol] + CoA [cytosol] + H+ [periplasm] + Hexadecenoate (n-C16:1) [periplasm] -> AMP [cytosol] + H+ [cytosol] + Hexadecenoyl-CoA (n-C16:1CoA) [cytosol] + Diphosphate [cytosol] | several | - | - | -
FACOAE161: Fatty-acid-CoA thioesterase (hexadecenoate) | H2O + Hexadecenoyl-CoA (n-C16:1CoA) -> CoA + H+ + Hexadecenoate (n-C16:1) | cytosol | - | JK199_RS13270 [WP_025827290_1] | -
FACOAL180t2pp: Fatty-acid-CoA ligase (octadecanoate transport via vectoral Co-A coupling) | ATP [cytosol] + CoA [cytosol] + H+ [periplasm] + Octadecanoate (n-C18:0) [periplasm] -> AMP [cytosol] + H+ [cytosol] + Diphosphate [cytosol] + Stearoyl-CoA (n-C18:0CoA) [cytosol] | several | - | - | -
FACOAE180: Fatty-acid-CoA thioesterase (octadecanoate) | H2O + Stearoyl-CoA (n-C18:0CoA) -> CoA + H+ + Octadecanoate (n-C18:0) | cytosol | 3.1.2.2 | - | -
G1PACT: Glucosamine-1-phosphate N-acetyltransferase | Acetyl-CoA + D-Glucosamine 1-phosphate -> N-Acetyl-D-glucosamine 1-phosphate + CoA + H+ | cytosol | 2.3.1.157 | WP_077931855.1 | -
UAGDP: UDP-N-acetylglucosamine diphosphorylase | N-Acetyl-D-glucosamine 1-phosphate + H+ + UTP -> Diphosphate + UDP-N-acetyl-D-glucosamine | cytosol | 2.7.7.23 | WP_077931855.1 | -
UAGCVT: UDP-N-acetylglucosamine 1-carboxyvinyltransferase | Phosphoenolpyruvate + UDP-N-acetyl-D-glucosamine -> Phosphate + UDP-N-acetyl-3-O-(1-carboxyvinyl)-D-glucosamine | cytosol | 2.5.1.7 | - | -
UAPGR: UDP-N-acetylenolpyruvoylglucosamine reductase | H+ + NADPH + UDP-N-acetyl-3-O-(1-carboxyvinyl)-D-glucosamine -> NADP+ + UDP-N-acetylmuramate | cytosol | 1.3.1.98 | WP_077931311.1 | -
UAMAS: UDP-N-acetylmuramoyl-L-alanine synthetase | L-Alanine + ATP + UDP-N-acetylmuramate -> ADP + H+ + Phosphate + UDP-N-acetylmuramoyl-L-alanine | cytosol | 6.3.2.8 | murC [WP_077931312_1] | -
UAMAGS: UDP-N-acetylmuramoyl-L-alanyl-D-glutamate synthetase | ATP + D-Glutamate + UDP-N-acetylmuramoyl-L-alanine -> ADP + H+ + Phosphate + UDP-N-acetylmuramoyl-L-alanyl-D-glutamate | cytosol | 6.3.2.9 | WP_077931315.1 | -
UAAGDS: UDP-N-acetylmuramoyl-L-alanyl-D-glutamyl-meso-2,6-diaminopimelate synthetase | Meso-2,6-Diaminoheptanedioate + ATP + UDP-N-acetylmuramoyl-L-alanyl-D-glutamate -> ADP + H+ + Phosphate + UDP-N-acetylmuramoyl-L-alanyl-D-gamma-glutamyl-meso-2,6-diaminopimelate | cytosol | 6.3.2.13 | WP_077931318.1 | -
G1PTT: Glucose-1-phosphate thymidylyltransferase | DTTP + D-Glucose 1-phosphate + H+ -> DTDPglucose + Diphosphate | cytosol | 2.7.7.24 | rfbA [WP_077930845_1] | -
TDPGDH: DTDPglucose 4,6-dehydratase | DTDPglucose -> DTDP-4-dehydro-6-deoxy-D-glucose + H2O | cytosol | 4.2.1.46 | rfbB [WP_025828394_1] or WP_077930993.1 | -
TDPDRE: DTDP-4-dehydrorhamnose 3,5-epimerase | DTDP-4-dehydro-6-deoxy-D-glucose -> DTDP-4-dehydro-6-deoxy-L-mannose | cytosol | 5.1.3.13 | rfbC [WP_077930844_1] | -
TDPDRR: DTDP-4-dehydrorhamnose reductase | DTDP-4-dehydro-6-deoxy-L-mannose + H+ + NADPH -> DTDP-L-rhamnose + NADP+ | cytosol | 1.1.1.133 | WP_077930843.1 | -
GALUi: UTP-glucose-1-phosphate uridylyltransferase (irreversible) | D-Glucose 1-phosphate + H+ + UTP -> Diphosphate + UDPglucose | cytosol | 2.7.7.9 | galU [WP_077930004_1] | -
UDPGD: UDPglucose 6-dehydrogenase | H2O + 2 NAD+ + UDPglucose -> 3 H+ + 2 NADH + UDP-D-glucuronate | cytosol | 1.1.1.22 | WP_035374223.1 | -
GF6PTA: Glutamine-fructose-6-phosphate transaminase | D-Fructose 6-phosphate + L-Glutamine -> D-Glucosamine 6-phosphate + L-Glutamate | cytosol | 2.6.1.16 | WP_077931469.1 | -
PGAMT: Phosphoglucosamine mutase | D-Glucosamine 1-phosphate <-> D-Glucosamine 6-phosphate | cytosol | 5.4.2.10 | pgm [WP_077929732_1] | -
GLUR: Glutamate racemase | D-Glutamate <-> L-Glutamate | cytosol | 5.1.1.3 | WP_077930037.1 | -
MI1PP: Myo-inositol 1-phosphatase | H2O + 1D-myo-Inositol 1-phosphate -> Myo-Inositol + Phosphate | cytosol | 3.1.3.25 | WP_077929956.1 or WP_077931369.1 | -
UDCPDP: Undecaprenyl-diphosphatase | H2O + Undecaprenyl diphosphate -> H+ + Phosphate + Undecaprenyl phosphate | cytosol | - | WP_077929992.1 | -
UDCPDPex: Undecaprenyl-diphosphatase (periplasm) | H2O + Undecaprenyl diphosphate -> H+ + Phosphate + Undecaprenyl phosphate | extracellular space | - | WP_077929992.1 | -
GDPMNP: GDP-mannose phyrophosphatase | GDP-D-mannose + H2O -> GMP + 2 H+ + D-Mannose 1-phosphate | cytosol | 3.6.1.21 | - | -
MAN1PT2: Mannose-1-phosphate guanylyltransferase (GDP) | GDP + H+ + D-Mannose 1-phosphate -> GDP-D-mannose + Phosphate | cytosol | 2.7.7.22 | WP_077931423.1 | -